Organism: Chlamydomonas reinhardtii
Source: MapMan bin assignment (MapMan 3, JGI v5.5)

Lysine (1):
CHLRE_06g278215v5

MapMan bin: amino acid metabolism > degradation > aromatic aa > tryptophan;amino acid metabolism > degradation > aspartate family
Parent bin: amino acid metabolism > degradation > aromatic aa > tryptophan;amino acid metabolism > degradation
Child terms with annotated genes: amino acid metabolism > degradation > aromatic aa > tryptophan;amino acid metabolism > degradation > aspartate family > lysine (1)
